NAD biosynthesis from 2-amino-3-carboxymuconate semialdehyde

Organism: Zea mays Oh7B
Source: MaizeGDB_E2P2_Oh7B E2P2 pathway table (computationally predicted pathway/genome database)

Identifier: PWY-5653
Pathway class: NAD Biosynthesis
Linked pathways: 2-amino-3-carboxymuconate-6-semialdehyde -> L-tryptophan degradation to 2-amino-3-carboxymuconate semialdehyde
Evidence in the reference record: computational

Summary (from the reference record of this pathway):
This is the later portion of the pathway used in eukaryotes for de novo biosynthesis of NAD, which starts with the amino acid L-tryptophan. For the full pathway and more information, please see NAD biosynthesis II (from tryptophan).

Reaction steps:
1. 2-amino-3-carboxymuconate-6-semialdehyde => quinolinate + H2O (RXN-5721; spontaneous)
2. 5-phospho-α-D-ribose 1-diphosphate + quinolinate + 2 H+ => β-nicotinate D-ribonucleotide + diphosphate + CO2 (EC 2.4.2.19; QUINOPRIBOTRANS-RXN)
   enzyme: nicotinate-nucleotide diphosphorylase (carboxylating), encoded by Zm00038ab106610, Zm00038ab328380, Zm00038ab328390
3. β-nicotinate D-ribonucleotide + ATP + H+ => nicotinate adenine dinucleotide + diphosphate (EC 2.7.7.18; NICONUCADENYLYLTRAN-RXN)
   enzyme: nicotinate-nucleotide adenylyltransferase, encoded by Zm00038ab194520
4. ATP + nicotinate adenine dinucleotide + L-glutamine + H2O => H+ + L-glutamate + AMP + diphosphate + NAD+ (EC 6.3.5.1; NAD-SYNTH-GLN-RXN)
   enzyme: NAD(+) synthase (glutamine-hydrolyzing), encoded by Zm00038ab097130

Genes (5): Zm00038ab106610, Zm00038ab328380, Zm00038ab328390, Zm00038ab194520, Zm00038ab097130
